AGORA2 Escherichia sp 3 2 53FAA: Glyoxylate and dicarboxylate metabolism
Organism: Escherichia sp 3 2 53FAA
18 reactions and 25 genes.

1. Formate Dehydrogenase (FDH), EC 1.2.1.2
   Formate + NAD+ -> CO2 + NADH  (cytosol)
   Genes: (469598.5.peg.1771 and 469598.5.peg.1772 and 469598.5.peg.1773) or 469598.5.peg.1797 or (469598.5.peg.4633 and 469598.5.peg.4634 and 469598.5.peg.4635 and 469598.5.peg.4637)

2. Glycolaldehyde dehydrogenase (GCALDDr), EC 1.2.1.21
   glycolaldehyde + H2O + NAD+ <-> glycolate + 2 H+ + NADH  (cytosol)
   Genes: 469598.5.peg.2544

3. Glycolate oxidase (GLYCTO1), EC 1.1.3.15
   glycolate + O2 -> glyoxylate + Hydrogen peroxide  (cytosol)
   Genes: 469598.5.peg.1453

4. glyoxalate carboligase (GLXCL), EC 4.1.1.47
   2 glyoxylate + H+ -> 2-Hydroxy-3-oxopropanoate + CO2  (cytosol)
   Genes: 469598.5.peg.467

5. hydroxypyruvate isomerase (HPYRI), EC 5.3.1.22
   3-hydroxypyruvate <-> 2-Hydroxy-3-oxopropanoate  (cytosol)
   Genes: 469598.5.peg.1280 or 469598.5.peg.466

6. tartronate semialdehyde reductase irreversible (TRSAR)
   2-Hydroxy-3-oxopropanoate + H+ + NADH -> D-glycerate + NAD+  (cytosol)
   Genes: 469598.5.peg.1088 or 469598.5.peg.465

7. tartronate semialdehyde reductase, NADP (TRSARry), EC 1.1.1.60
   2-Hydroxy-3-oxopropanoate + H+ + NADPH <-> D-glycerate + NADP+  (cytosol)
   Genes: 469598.5.peg.1088 or 469598.5.peg.465

8. Glyoxylate Oxidase (GLXO1)
   glyoxylate + H2O + NAD+ -> 2 H+ + NADH + oxalate(2-)  (cytosol)
   Genes: 469598.5.peg.4392

9. Glyoxylate synthase, reversible (GLXS), EC 2.3.3.9
   CoA + H+ + L-malate <-> Acetyl-CoA + glyoxylate + H2O  (cytosol)
   Genes: 469598.5.1457_45.peg or 469598.5.3290_44.peg

10. Glycolate oxidase (GLYCTO2), EC 1.1.3.15
   glycolate + Ubiquinone-8 -> glyoxylate + Ubiquinol-8  (cytosol)
   Genes: 469598.5.peg.1453 and 469598.5.peg.1454 and 469598.5.peg.1455

11. Glycolate oxidase (GLYCTO3), EC 1.1.3.15
   glycolate + Menaquinone 8 -> glyoxylate + Menaquinol 8  (cytosol)
   Genes: 469598.5.peg.1453 and 469598.5.peg.1454 and 469598.5.peg.1455

12. Glycolate oxidase (GLYCTO4), EC 1.1.3.15
   2-Demethylmenaquinone 8 + glycolate -> 2-Demethylmenaquinol 8 + glyoxylate  (cytosol)
   Genes: 469598.5.peg.1453 and 469598.5.peg.1454 and 469598.5.peg.1455

13. lacaldehyde reductase (S-propane-1,2-diol forming) (LCARS), EC 1.1.1.77
   H+ + (S)-lactaldehyde + NADH <-> (S)-propane-1,2-diol + NAD+  (cytosol)
   Genes: 469598.5.peg.1729

14. Phosphoglycolate Phosphatase (PGLYCP), EC 3.1.3.18
   2-phosphonatoglycolate(3-) + H2O -> glycolate + phosphate  (cytosol)
   Genes: 469598.5.peg.4158

15. (R,R)-tartrate carboxy-lyase (D-glycerate-forming), irreversible (TARCGLYLi)
   H+ + L-tartrate -> CO2 + D-glycerate  (cytosol)
   Genes: 469598.5.peg.2066

16. L(+)-tartrate dehydratase (TARTD), EC 4.2.1.32
   L-tartrate -> H2O + Oxaloacetate  (cytosol)
   Genes: 469598.5.peg.1144 and 469598.5.peg.1145

17. tartrate dehydrogenase (TARTRDH), EC 1.1.1.93
   NAD+ + L-tartrate <-> H+ + NADH + Oxaloglycolate  (cytosol)
   Genes: 469598.5.peg.2066

18. meso-Tartaric acid:NAD+ oxidoreductase (TARTRDH2), EC 1.1.1.93
   NAD+ + meso-Tartrate <-> H+ + NADH + Oxaloglycolate  (cytosol)
   Genes: 469598.5.peg.2066

Genes: 469598.5.peg.1771, 469598.5.peg.1772, 469598.5.peg.1773, 469598.5.peg.1797, 469598.5.peg.4633, 469598.5.peg.4634, 469598.5.peg.4635, 469598.5.peg.4637, 469598.5.peg.2544, 469598.5.peg.467, 469598.5.peg.4392, 469598.5.1457_45.peg, 469598.5.3290_44.peg, 469598.5.peg.1453, 469598.5.peg.1454, 469598.5.peg.1455, 469598.5.peg.1280, 469598.5.peg.466, 469598.5.peg.1729, 469598.5.peg.4158, 469598.5.peg.2066, 469598.5.peg.1144, 469598.5.peg.1145, 469598.5.peg.1088, 469598.5.peg.465